Organism: Carpinus fangiana
Source: MapMan bin assignment (PLAZA 5.0)

Genes assigned to this bin (10):
Cfa023349, Cfa009643, Cfa014616, Cfa000458, Cfa010686, Cfa023350, Cfa019472, Cfa009641, Cfa002887, Cfa018899

MapMan bin: Cell wall organisation > callose > callose synthase
Identifier: 21.7.1
Parent bin: Cell wall organisation > callose
